# Vancomycin resistance - Sphingomonas changnyeongensis
KEGG pathway schy01502
Organism: Sphingomonas changnyeongensis (Prokaryotes > Bacteria > Alphaproteobacteria > Sphingomonas)
The steps and any description are KEGG's general ones. This genome's genes are matched to them by orthology.
Class: Human Diseases > Drug resistance: antimicrobial

Genes
* GVO57_00545: D-alanine--D-alanine ligase [K01921; EC 6.3.2.4]
* GVO57_04960: alanine racemase [K01775; EC 5.1.1.1]
* GVO57_00575: phospho-N-acetylmuramoyl-pentapeptide-transferase [K01000; EC 2.7.8.13]
